# Lipid metabolism > fatty acid biosynthesis > endoplasmic reticulum-localized fatty acid elongase (FAE) system > fatty acid elongation complex

Organism: Vaccinium macrocarpon
Source: MapMan bin assignment (PLAZA 5.0)

Lipid metabolism > fatty acid biosynthesis > endoplasmic reticulum-localized fatty acid elongase (FAE) system > fatty acid elongation complex > 3-ketoacyl-CoA reductase (KCR) (8):
- vmacro01101
- vmacro01102
- vmacro01103
- vmacro01104
- vmacro01105
- vmacro05907
- vmacro16154
- vmacro18306

Lipid metabolism > fatty acid biosynthesis > endoplasmic reticulum-localized fatty acid elongase (FAE) system > fatty acid elongation complex > 3-hydroxyacyl-CoA dehydratase (HCD) (1):
vmacro18559

Lipid metabolism > fatty acid biosynthesis > endoplasmic reticulum-localized fatty acid elongase (FAE) system > fatty acid elongation complex > enoyl-CoA reductase (ECR) (2):
vmacro07168 vmacro10239

Lipid metabolism > fatty acid biosynthesis > endoplasmic reticulum-localized fatty acid elongase (FAE) system > fatty acid elongation complex > condensing enzyme activities (14):
- vmacro01765
- vmacro23316
- vmacro01501
- vmacro18080
- vmacro10556
- vmacro04532
- vmacro02098
- vmacro01524
- vmacro09876
- vmacro03124
- vmacro04135
- vmacro14881
- vmacro08394
- vmacro01380

Identifier: 5.1.6.1
Parent bin: Lipid metabolism > fatty acid biosynthesis > endoplasmic reticulum-localized fatty acid elongase (FAE) system
Child terms with annotated genes: Lipid metabolism > fatty acid biosynthesis > endoplasmic reticulum-localized fatty acid elongase (FAE) system > fatty acid elongation complex > 3-ketoacyl-CoA reductase (KCR) (8); Lipid metabolism > fatty acid biosynthesis > endoplasmic reticulum-localized fatty acid elongase (FAE) system > fatty acid elongation complex > 3-hydroxyacyl-CoA dehydratase (HCD) (1); Lipid metabolism > fatty acid biosynthesis > endoplasmic reticulum-localized fatty acid elongase (FAE) system > fatty acid elongation complex > enoyl-CoA reductase (ECR) (2); Lipid metabolism > fatty acid biosynthesis > endoplasmic reticulum-localized fatty acid elongase (FAE) system > fatty acid elongation complex > condensing enzyme activities (14)
